Organism: Biomaibacter acetigenes. Proteins placed by automatic annotation (unreviewed entries).

Sub-pathway: XMP from IMP
Step 1 of 1: IMP dehydrogenase (EC 1.1.1.205). Genes: guaB (D2962_16120, A0A3G2RAF0)
  IMP + NAD(+) + H2O = XMP + NADH + H(+) [RHEA:11708]

Pathway: XMP biosynthesis via de novo pathway (purine metabolism) in Biomaibacter acetigenes.
